# Solute transport > carrier-mediated transport > MFS superfamily > molybdate anion transporter (MOT2)

Organism: Trifolium pratense
Source: MapMan bin assignment (PLAZA 5.0)

Genes assigned to this bin (2):
- TPR.G20942
- TPR.G33624

Identifier: 24.2.2.15
Parent bin: Solute transport > carrier-mediated transport > MFS superfamily
